Bora
Organism: Rattus norvegicus (translated from human by orthology)
Evidence: text mining, prediction, high-throughput screens or automatic expansion of pathway diagrams; not curated as such by hand
Identifier: Q5M864
Protein name: Protein aurora borealis

Text-mined or predicted regulation:
1. A6J4J4 acts on Bora [REACH, RLIMS-P, Sparser; PMID 23592782, 24667170]
2. Transcription factors without a cited paper, each regulates transcription of Bora: Brf2, Snapc4 [ReMap, DoRothEA confidence D]; Ets1, Fos [PAZAR, DoRothEA confidence D]